Tricarboxylic acid cycle in Candidatus Enterovibrio altilux

Class: Carbohydrate metabolism. Proteins placed by automatic annotation (unreviewed entries).

Sub-pathway: isocitrate from oxaloacetate
Step 1 of 2: citrate synthase (unknown stereospecificity) (EC 2.3.3.16); citrate (Si)-synthase (EC 2.3.3.1). Genes: BTN50_1973 (A0A291BBJ1)
  oxaloacetate + acetyl-CoA + H2O = citrate + CoA + H(+) [RHEA:16845]
Step 2 of 2: aconitate hydratase (EC 4.2.1.3); 2-methylisocitrate dehydratase (EC 4.2.1.99). Genes: BTN50_2110 (A0A291BBX0)
  citrate = D-threo-isocitrate [RHEA:10336]
  (2S,3R)-3-hydroxybutane-1,2,3-tricarboxylate = 2-methyl-cis-aconitate + H2O [RHEA:17941]

Sub-pathway: succinate from succinyl-CoA (ligase route)
Step 1 of 1: succinate--CoA ligase (ADP-forming) (EC 6.2.1.5); succinate--CoA ligase (GDP-forming) (EC 6.2.1.4). Genes: sucD (BTN50_1982, A0A291BBM3), sucC (BTN50_1981, A0A291BBM5)
  succinate + ATP + CoA = succinyl-CoA + ADP + phosphate [RHEA:17661]
  GTP + succinate + CoA = succinyl-CoA + GDP + phosphate [RHEA:22120]

Sub-pathway: fumarate from succinate (eukaryal route)
Step 1 of 1: succinate dehydrogenase (EC 1.3.5.1). Genes: BTN50_1977 (A0A291BBK5)
  a quinone + succinate = fumarate + a quinol [RHEA:40523]

Not placed at a step:
Other members. Genes: BTN50_1976 (A0A291BBM1)
